2692236.3 (emmamglass/ProbioticsAndWomensHealth): Glycerolipid metabolism
Organism: Thalassovita mangrovi
9 reactions and 14 genes.
The model file names no subsystems; reactions are grouped by the subsystem or pathway that their identifiers have in BiGG, VMH, KEGG or MetaCyc, so a group may be only a fragment of its pathway.
Gene identifiers with a prefix, such as tgl:HFZ77_16910, appear to be sequence matches in KEGG and can belong to other species.

1. Phosphatidylglycerol:Membrane-Derived-Oligosaccharide-D-Glucose Glycerophosphotransferase, EC 2.7.8.20
   Phosphatidylglycerol + Diglucosyl-diacylglycerol <-> Glycerophosphoglycoglycerolipid + 1,2-Diacyl-sn-glycerol  (cytosol)
   Genes: tgl:HFZ77_16910

2. UDPglucose:1,2-diacylglycerol 3-D-glucosyltransferase, EC 2.4.1.157, 2.4.1.336
   UDP-glucose + 1,2-Diacyl-sn-glycerol <-> Glcbeta1->3acyl2Gro + UDP  (cytosol)
   Genes: stri:C7M71_001420

3. ATP:1,2-diacylglycerol 3-phosphotransferase, EC 2.7.1.107
   ATP + 1,2-Diacyl-sn-glycerol <-> 1,2-diacyl-sn-glycerol 3-phosphate + ADP + H+  (cytosol)
   Genes: otm:OSB_23510

4. Diacylglycerol Acylhydrolase, EC 3.1.1.3, 3.1.1.79
   H2O + 1,2-Diacyl-sn-glycerol <-> Carboxylic acid + H+ + Glyceride  (cytosol)
   Genes: red:roselon_01976

5. Monoacylglycerol Acylhydrolase, EC 3.1.1.23, 3.1.1.79
   Glyceride + H2O <-> Carboxylic acid + Glycerol + H+  (cytosol)
   Genes: lmay:DPV73_17660 or tgl:HFZ77_02990 or marm:YQ22_09660

6. ATP:glycerol 3-phosphotransferase, EC 2.7.1.30
   ATP + Glycerol <-> Glycerol-3-phosphate + ADP + H+  (cytosol)
   Genes: tgl:HFZ77_05740

7. Sn-Glycerol-3-Phosphate Phosphohydrolase, EC 3.1.3.21
   Glycerol-3-phosphate + H2O -> Glycerol + Phosphate  (cytosol)
   Genes: rrf:F11_09235 or pgv:SL003B_2179

8. Triacylglycerol acylhydrolase, EC 3.1.1.3
   Triglyceride + H2O <-> 1,2-Diacyl-sn-glycerol + H+ + Fatty acid  (cytosol)
   Genes: red:roselon_01976

9. D-Glyceraldehyde:Nad+ Oxidoreductase, EC 1.2.1.3
   D-Glyceraldehyde + H2O + NAD -> NADH + 2 H+ + Glycerate  (cytosol)
   Genes: rhp:LPB142_07230 or tgl:HFZ77_10515 or rfr:Rfer_1025 or tgl:HFZ77_10370

Genes: stri:C7M71_001420, tgl:HFZ77_16910, otm:OSB_23510, lmay:DPV73_17660, tgl:HFZ77_02990, marm:YQ22_09660, red:roselon_01976, rhp:LPB142_07230, tgl:HFZ77_10515, rfr:Rfer_1025, tgl:HFZ77_10370, tgl:HFZ77_05740, rrf:F11_09235, pgv:SL003B_2179